Organism: Mucilaginibacter corticis. Proteins placed by automatic annotation (unreviewed entries).

Sub-pathway: 5-aminolevulinate from L-glutamyl-tRNA(Glu)
Step 1 of 2: glutamyl-tRNA reductase (EC 1.2.1.70). Genes: hemA (FO440_08395, A0A556MWI3)
  (S)-4-amino-5-oxopentanoate + tRNA(Glu) + NADP(+) = L-glutamyl-tRNA(Glu) + NADPH + H(+) [RHEA:12344]
Step 2 of 2: glutamate-1-semialdehyde 2,1-aminomutase (EC 5.4.3.8). Genes: hemL (FO440_08440, A0A556MW96)
  (S)-4-amino-5-oxopentanoate = 5-aminolevulinate [RHEA:14265]

Sub-pathway: coproporphyrinogen-III from 5-aminolevulinate
Step 1 of 4: porphobilinogen synthase (EC 4.2.1.24). Genes: hemB (FO440_08435, A0A556MW80)
  2 5-aminolevulinate = porphobilinogen + 2 H2O + H(+) [RHEA:24064]
Step 4 of 4: uroporphyrinogen decarboxylase (EC 4.1.1.37). Genes: hemE (FO440_08460, A0A556MW94)
  uroporphyrinogen III + 4 H(+) = coproporphyrinogen III + 4 CO2 [RHEA:19865]

Sub-pathway: protoporphyrin-IX from protoporphyrinogen-IX
Step 1 of 1. Genes: FO440_08465 (A0A556MWD5)
  protoporphyrinogen IX + 3 A = protoporphyrin IX + 3 AH2 [RHEA:62000]

Pathway: protoporphyrin-IX biosynthesis (porphyrin-containing compound metabolism) in Mucilaginibacter corticis.
